Pathway: Nicotinate and nicotinamide metabolism - Shewanella amazonensis
KEGG pathway saz00760
Organism: Shewanella amazonensis (Prokaryotes > Bacteria > other Gammaproteobacteria > Shewanella)
Projected from a reference pathway through KEGG orthologs, so not all of it need apply to this organism.
Class: Metabolism > Metabolism of cofactors and vitamins

## NAD biosynthesis, aspartate => quinolinate => NAD (module M00115, complete in this genome)
1. L-Aspartate => Iminoaspartate. L-Aspartate + Oxygen <=> Iminoaspartate + Hydrogen peroxide (R00481, EC 1.4.3.16). Catalysed by L-aspartate oxidase: Sama_0873.
2. Iminoaspartate => Quinolinate. Quinolinate + 2 H2O + Orthophosphate <=> Iminoaspartate + Glycerone phosphate (R04292, EC 2.5.1.72). Catalysed by quinolinate synthase: Sama_1712.
3. Quinolinate => Nicotinate D-ribonucleotide. Nicotinate D-ribonucleotide + Diphosphate + CO2 <=> Quinolinate + 5-Phospho-alpha-D-ribose 1-diphosphate (R03348, EC 2.4.2.19). Catalysed by nicotinate-nucleotide pyrophosphorylase (carboxylating): Sama_0371.
4. Nicotinate D-ribonucleotide <=> Deamino-NAD+. ATP + Nicotinate D-ribonucleotide <=> Diphosphate + Deamino-NAD+ (R03005, EC 2.7.7.18). Catalysed by nicotinate-nucleotide adenylyltransferase: Sama_2585.
5. Deamino-NAD+ => NAD+. ATP + Deamino-NAD+ + Ammonia <=> AMP + Diphosphate + NAD+ (R00189, EC 6.3.1.5). Catalysed by NAD+ synthase: Sama_1552.

## Further reactions
* Succinate semialdehyde => Succinate. Succinate semialdehyde + NAD+ + H2O <=> Succinate + NADH + H+ (R00713, EC 1.2.1.16). Catalysed by succinate-semialdehyde dehydrogenase / glutarate-semialdehyde dehydrogenase: Sama_2637.
* Succinate semialdehyde => Succinate. Succinate semialdehyde + NADP+ + H2O <=> Succinate + NADPH + H+ (R00714, EC 1.2.1.16, 1.2.1.79). Catalysed by succinate-semialdehyde dehydrogenase / glutarate-semialdehyde dehydrogenase: Sama_2637.
* Nicotinate D-ribonucleotide => Nicotinate D-ribonucleoside. Nicotinate D-ribonucleotide + H2O <=> Nicotinate D-ribonucleoside + Orthophosphate (R03346, EC 3.1.3.5). Catalysed by 5'-nucleotidase: Sama_2370; 5'-nucleotidase: Sama_2099; 5'/3'-nucleotidase: Sama_1041; 5'-nucleotidase / UDP-sugar diphosphatase: Sama_2021.
* Nicotinate D-ribonucleoside <=> Nicotinate. Nicotinate D-ribonucleoside + Orthophosphate <=> Nicotinate + alpha-D-Ribose 1-phosphate + H+ (R02295, EC 2.4.2.1). Catalysed by purine-nucleoside phosphorylase: Sama_0976.
* Deamino-NAD+ => Nicotinate D-ribonucleotide. Deamino-NAD+ + H2O <=> AMP + Nicotinate D-ribonucleotide (R03004, EC 3.6.1.9). Catalysed by nucleoside triphosphate diphosphatase: Sama_1034.
* NAD+ => Nicotinamide D-ribonucleotide. NAD+ + H2O <=> AMP + Nicotinamide D-ribonucleotide (R00103, EC 3.6.1.9). Catalysed by nucleoside triphosphate diphosphatase: Sama_1034.
* Nicotinamide D-ribonucleotide <=> NAD+. ATP + Nicotinamide D-ribonucleotide <=> Diphosphate + NAD+ (R00137, EC 2.7.7.18). Catalysed by nicotinate-nucleotide adenylyltransferase: Sama_2585.
* NAD+ => NADP+. ATP + NAD+ <=> ADP + NADP+ (R00104, EC 2.7.1.23). Catalysed by NAD+ kinase: Sama_2438.
* NAD+ => Nicotinamide. NAD+ + Histone N6-acetyl-L-lysine + H2O <=> Nicotinamide + Histone-L-lysine + O-Acetyl-ADP-ribose + H+ (R10633, EC 2.3.1.286). Catalysed by NAD-dependent protein deacetylase/lipoamidase: Sama_1435.
* NAD+ => Nicotinamide. NAD+ + Protein N6-acetyl-L-lysine + H2O <=> Nicotinamide + Protein lysine + O-Acetyl-ADP-ribose + H+ (R10634, EC 2.3.1.286). Catalysed by NAD-dependent protein deacetylase/lipoamidase: Sama_1435.
* NAD+ <=> NADP+. NADPH + NAD+ + H+ <=> NADP+ + NADH + H+ (R13176, EC 7.1.1.1). Catalysed by proton-translocating NAD(P)+ transhydrogenase subunit alpha: Sama_2840; proton-translocating NAD(P)+ transhydrogenase subunit beta: Sama_2841.
* Nicotinamide D-ribonucleotide => Nicotinate D-ribonucleotide. Nicotinamide D-ribonucleotide + H2O <=> Nicotinate D-ribonucleotide + Ammonia (R02322, EC 3.5.1.42). Catalysed by nicotinamide-nucleotide amidase: Sama_0252.
* Nicotinamide D-ribonucleotide => Nicotinamide-beta-riboside. Nicotinamide D-ribonucleotide + H2O <=> Nicotinamide-beta-riboside + Orthophosphate (R02323, EC 3.1.3.5). Catalysed by 5'-nucleotidase: Sama_2370; 5'-nucleotidase: Sama_2099; 5'/3'-nucleotidase: Sama_1041; 5'-nucleotidase / UDP-sugar diphosphatase: Sama_2021.
* Nicotinamide-beta-riboside <=> Nicotinamide. Nicotinamide-beta-riboside + Orthophosphate <=> Nicotinamide + alpha-D-Ribose 1-phosphate (R02294, EC 2.4.2.1). Catalysed by purine-nucleoside phosphorylase: Sama_0976.

## Modules complete in this genome
* NAD biosynthesis, aspartate => quinolinate => NAD (M00115)
